Protein modification > phosphorylation > CAMK protein kinase superfamily > SNF1-related SnRK1 kinase complex
Cardamine hirsuta, MapMan bin assignment (PLAZA 5.0)

Identifier: 18.4.5.1
Parent bin: Protein modification > phosphorylation > CAMK protein kinase superfamily
Child terms with annotated genes: Protein modification > phosphorylation > CAMK protein kinase superfamily > SNF1-related SnRK1 kinase complex > catalytic subunit alpha (2); Protein modification > phosphorylation > CAMK protein kinase superfamily > SNF1-related SnRK1 kinase complex > regulatory subunit beta (3); Protein modification > phosphorylation > CAMK protein kinase superfamily > SNF1-related SnRK1 kinase complex > regulatory subunit gamma (2)

Protein modification > phosphorylation > CAMK protein kinase superfamily > SNF1-related SnRK1 kinase complex > catalytic subunit alpha (2):
CARHR075950, CARHR152320

Protein modification > phosphorylation > CAMK protein kinase superfamily > SNF1-related SnRK1 kinase complex > regulatory subunit beta (3):
- CARHR191700
- CARHR120760
- CARHR222730

Protein modification > phosphorylation > CAMK protein kinase superfamily > SNF1-related SnRK1 kinase complex > regulatory subunit gamma (2):
CARHR062870 CARHR157330
